Path2Models BMID000000141967: Pantothenate and CoA biosynthesis
Organism: Aedes aegypti
16 reactions and 14 genes.
The model assigns no subsystems; reactions are grouped by the KEGG pathway of their KEGG reaction, so a group may be only a fragment of its pathway. Arrows are two-way because the pipeline did not curate directions.

1. 5,6-Dihydrouracil:NADP+ oxidoreductase (MNXR1810_i), EC 1.3.1.1, 1.3.1.2
   H(+) + uracil + NADPH ⇌ NADP(+) + 5,6-dihydrouracil  (intracellular)
   Genes: AaeL_AAEL010204 or AaeL_AAEL014199

2. 5,6-Dihydrouracil amidohydrolase (MNXR1580_i), EC 3.5.2.2
   H2O + 5,6-dihydrouracil ⇌ H(+) + N-carbamoyl-beta-alaninate  (intracellular)
   Genes: AaeL_AAEL007633

3. N-Carbamoyl-beta-alanine amidohydrolase (MNXR5290_i), EC 3.5.1.6
   2 H(+) + H2O + N-carbamoyl-beta-alaninate ⇌ CO(2) + beta-alanine zwitterion + NH4(+)  (intracellular)
   Genes: AaeL_AAEL010284

4. L-aspartate 1-carboxy-lyase (beta-alanine-forming) (MNXR855_i), EC 4.1.1.11, 4.1.1.15
   H(+) + L-aspartate(1-) ⇌ CO(2) + beta-alanine zwitterion  (intracellular)
   Genes: AaeL_AAEL007542 or AaeL_AAEL011981

5. N-[(R)-4'-Phosphopantothenoyl]-L-cysteine carboxy-lyase (MNXR4382_i), EC 4.1.1.36
   H(+) + N-[(R)-4-phosphonatopantothenoyl]-L-cysteinate ⇌ CO(2) + D-pantetheine 4'-phosphate  (intracellular)
   Genes: AaeL_AAEL010351 or AaeL_AAEL010356

6. ATP:pantothenate 4'-phosphotransferase (MNXR5843_i), EC 2.7.1.33, 2.7.1.34
   H(+) + D-pantetheine 4'-phosphate + ADP ⇌ pantetheine + ATP  (intracellular)
   Genes: AaeL_AAEL006648 or AaeL_AAEL012409

7. ATP:pantetheine-4'-phosphate adenylyltransferase (MNXR4514_i), EC 2.7.7.3
   H(+) + ATP + D-pantetheine 4'-phosphate ⇌ diphosphate(3-) + 3'-dephospho-CoA(2-)  (intracellular)
   Genes: AaeL_AAEL003770

8. ATP:dephospho-CoA 3'-phosphotransferase (MNXR1772_i), EC 2.7.1.24
   H(+) + CoA + ADP ⇌ ATP + 3'-dephospho-CoA(2-)  (intracellular)
   Genes: AaeL_AAEL003770

9. Dephospho-CoA nucleotidohydrolase (MNXR1773_i), EC 3.6.1.9
   H2O + 3'-dephospho-CoA(2-) ⇌ 2 H(+) + AMP + D-pantetheine 4'-phosphate  (intracellular)
   Genes: AaeL_AAEL003770

10. (R)-4'-Phosphopantothenate:L-cysteine ligase (MNXR4401_i), EC 6.3.2.5
   H(+) + diphosphate(3-) + AMP + N-[(R)-4-phosphonatopantothenoyl]-L-cysteinate ⇌ ATP + (R)-4'-phosphopantothenate + L-cysteine zwitterion  (intracellular)
   Genes: AaeL_AAEL014176

11. (R)-4'-Phosphopantothenate:L-cysteine ligase (MNXR4400_i), EC 6.3.2.5
   (R)-4'-phosphopantothenate + L-cysteine zwitterion + CTP(3-) ⇌ H(+) + diphosphate(3-) + CMP + N-[(R)-4-phosphonatopantothenoyl]-L-cysteinate  (intracellular)
   Genes: AaeL_AAEL014176

12. ATP:pantothenate 4'-phosphotransferase (MNXR15661_i), EC 2.7.1.33
   H(+) + N-[(R)-4-phosphonatopantothenoyl]-L-cysteinate + ADP ⇌ ATP + N-[(R)-pantothenoyl]-L-cysteinate  (intracellular)
   Genes: AaeL_AAEL006648 or AaeL_AAEL012409

13. ATP:pantothenate 4'-phosphotransferase (MNXR4362_i), EC 2.7.1.33
   H(+) + (R)-4'-phosphopantothenate + ADP ⇌ ATP + (R)-pantothenate  (intracellular)
   Genes: AaeL_AAEL006648 or AaeL_AAEL012409

14. 5,6-Dihydrouracil:NAD+ oxidoreductase (MNXR5810_i), EC 1.3.1.1
   H(+) + NADH(2-) + uracil ⇌ 5,6-dihydrouracil + NAD(+)  (intracellular)
   Genes: AaeL_AAEL010204 or AaeL_AAEL014199

15. L-Valine:2-oxoglutarate aminotransferase (MNXR32586_i), EC 2.6.1.42, 2.6.1.6
   3-methyl-2-oxobutanoate + L-glutamate ⇌ L-valine zwitterion + 2-oxoglutarate  (intracellular)
   Genes: AaeL_AAEL007909

16. CoA:apo-[acyl-carrier-protein] pantetheinephosphotransferase (MNXR35618_i), EC 2.7.8.-, 2.7.8.7
   CoA + apo-[acyl-carrier protein] ⇌ adenosine 3',5'-bisphosphate + holo-[acyl-carrier protein]  (intracellular)
   Genes: AaeL_AAEL013942